Organism: Gemmatimonas aurantiaca T-27. Proteins placed by automatic annotation (unreviewed entries).

Sub-pathway: L-glutamate from L-proline
Step 1 of 2: proline dehydrogenase (EC 1.5.5.2). Genes: GAU_2853 (C1ABL8)
  L-proline + a quinone = (S)-1-pyrroline-5-carboxylate + a quinol + H(+) [RHEA:23784]
Step 2 of 2: L-glutamate gamma-semialdehyde dehydrogenase (EC 1.2.1.88). Genes: GAU_3073 (C1AC88)
  L-glutamate 5-semialdehyde + NAD(+) + H2O = L-glutamate + NADH + 2 H(+) [RHEA:30235]

Pathway: L-proline degradation into L-glutamate (amino-acid degradation) in Gemmatimonas aurantiaca T-27.
